S-adenosyl-L-methionine biosynthesis in Atopostipes suicloacalis DSM 15692

Class: Amino-acid biosynthesis. Proteins placed by automatic annotation (unreviewed entries).

Sub-pathway: S-adenosyl-L-methionine from L-methionine
Step 1 of 1: methionine adenosyltransferase (EC 2.5.1.6). Genes: metK (SAMN02745249_01743, A0A1M4YP90)
  L-methionine + ATP + H2O = S-adenosyl-L-methionine + phosphate + diphosphate [RHEA:21080]
